Glycerol degradation via glycerol kinase pathway in Bradyrhizobium neotropicale

Class: Polyol metabolism. Proteins placed by automatic annotation (unreviewed entries).

Sub-pathway: sn-glycerol 3-phosphate from glycerol
Step 1 of 1: glycerol kinase (EC 2.7.1.30). Genes: glpK (AXW67_26710, A0A176YPZ2)
  glycerol + ATP = sn-glycerol 3-phosphate + ADP + H(+) [RHEA:21644]
